D-alanine biosynthesis in Acetivibrio thermocellus ATCC 27405

Class: Amino-acid biosynthesis. Proteins placed by automatic annotation (unreviewed entries).

Sub-pathway: D-alanine from L-alanine
Step 1 of 1: alanine racemase (EC 5.1.1.1). Genes: Cthe_2697 (A3DIW7)
  L-alanine = D-alanine [RHEA:20249]
